A KEGG organism pathway
Organism: Temnothorax nylanderi (Eukaryotes > Animals > Insects > Hymenoptera)
Derived from the reference map by orthology, which does not show that the pathway is active here.
Only part of this genome's gene assignments is listed here.

[Reactions]
- UDP-D-galactose + Tn antigen <=> UDP + Thomsen-Friedenreich antigen (R05908, EC 2.4.1.122). Catalysed by glycoprotein-N-acetylgalactosamine 3-beta-galactosyltransferase: 139772171, C1galta (139773636).
- UDP-N-acetyl-D-glucosamine + G13052 <=> UDP + G13053 (R09296, EC 2.4.1.222). Catalysed by fringe: Fng (139779866).

This pathway is Other types of O-glycan biosynthesis - Temnothorax nylanderi.
KEGG pathway tny00514
Class: Metabolism > Glycan biosynthesis and metabolism
